Organism: Solanum tuberosum
Source: MapMan bin assignment (PLAZA 5.0)

Xylosyltransferase (8):
LOC102582681 LOC102584375 LOC102585371 LOC102585752 LOC102589064 PGSC0003DMG400017704 PGSC0003DMG400020398 PGSC0003DMG402012985

MapMan bin: Cell wall organisation > pectin > xylogalacturonan > biosynthesis
Identifier: 21.3.4.1
Parent bin: Cell wall organisation > pectin > xylogalacturonan
Child terms with annotated genes: Cell wall organisation > pectin > xylogalacturonan > biosynthesis > xylogalacturonan xylosyltransferase (8)
